One subsystem of EMBL GEMs Aneurinibacillus terranovensis DSM 18919, a genome-scale metabolic model of Aneurinibacillus terranovensis DSM 18919: 18 reactions and 17 genes.
The model file names no subsystems; reactions are grouped by the subsystem or pathway that their identifiers have in BiGG, VMH, KEGG or MetaCyc, so a group may be only a fragment of its pathway.

1. 3-hydroxyisobutyryl-CoA hydrolase, EC 3.1.2.4
   H2O + (S)-3-Hydroxyisobutyryl-CoA → CoA + H+ + 3-Hydroxy-2-methylpropanoate  (cytosol)

2. 2-aceto-2-hydroxybutanoate synthase, EC 2.2.1.6
   2-Oxobutanoate + H+ + Pyruvate → (S)-2-Aceto-2-hydroxybutanoate + CO2  (cytosol)
   Genes: (WP_027414678.1 and WP_027416912.1) or (WP_027416912.1 and WP_027417124.1) or (WP_027416912.1 and WP_081413255.1)

3. Ketol-acid reductoisomerase (2-Acetolactate), EC 1.1.1.86
   (S)-2-Aceto-2-hydroxybutanoate + H+ + NADPH ⇌ (R)-2,3-Dihydroxy-3-methylpentanoate + NADP+  (cytosol)
   Genes: WP_027416911.1

4. Dihydroxy-acid dehydratase (2,3-dihydroxy-3-methylpentanoate), EC 4.2.1.9
   (R)-2,3-Dihydroxy-3-methylpentanoate → (S)-3-Methyl-2-oxopentanoate + H2O  (cytosol)
   Genes: WP_027416623.1 or WP_027417294.1

5. Isoleucine transaminase, EC 2.6.1.42
   2-Oxoglutarate + L-Isoleucine ⇌ (S)-3-Methyl-2-oxopentanoate + L-Glutamate  (cytosol)
   Genes: WP_027414906.1

6. Leucine transaminase, EC 2.6.1.67
   2-Oxoglutarate + L-Leucine ⇌ 4-Methyl-2-oxopentanoate + L-Glutamate  (cytosol)
   Genes: WP_027414906.1

7. L leucine dehydrogenase, EC 1.4.1.9
   H2O + L-Leucine + NAD+ ⇌ 4-Methyl-2-oxopentanoate + H+ + NADH + Ammonium  (cytosol)
   Genes: WP_027417331.1

8. Valine transaminase, EC 2.6.1.6
   2-Oxoglutarate + L-Valine ⇌ 3-Methyl-2-oxobutanoate + L-Glutamate  (cytosol)
   Genes: WP_027414906.1

9. 2-isopropylmalate synthase, EC 2.3.3.13
   3-Methyl-2-oxobutanoate + Acetyl-CoA + H2O → 3-Carboxy-3-hydroxy-4-methylpentanoate + CoA + H+  (cytosol)
   Genes: WP_027415161.1 or WP_027417747.1

10. 2-isopropylmalate hydratase, EC 4.2.1.33
   2-Isopropylmaleate + H2O ⇌ 3-Carboxy-3-hydroxy-4-methylpentanoate  (cytosol)
   Genes: WP_027417923.1 or (WP_027417923.1 and WP_027417924.1)

11. Valine dehydrogenase, EC 1.4.1.23, 1.4.1.9
   H2O + NAD+ + L-Valine ⇌ 3-Methyl-2-oxobutanoate + H+ + NADH + Ammonium  (cytosol)
   Genes: WP_027417331.1

12. Acetolactate synthase, EC 2.2.1.6
   H+ + 2 Pyruvate → (S)-2-Acetolactate + CO2  (cytosol)
   Genes: WP_081413316.1 or (WP_027414678.1 and WP_027416912.1) or (WP_027416912.1 and WP_027417124.1) or (WP_027416912.1 and WP_081413255.1)

13. Ketol-acid reductoisomerase (2,3-dihydroxy-3-methylbutanoate), EC 1.1.1.86
   (R)-2,3-Dihydroxy-3-methylbutanoate + NADP+ ⇌ (S)-2-Acetolactate + H+ + NADPH  (cytosol)
   Genes: WP_027416911.1

14. Acyl CoA dehydrogenase  isobutyryl CoA, EC 1.3.99.2
   O2 + 2 Isobutyryl-CoA → 2 H2O + 2 2-Methylprop-2-enoyl-CoA  (cytosol)
   Genes: WP_027415840.1 or WP_027417666.1

15. Dihydroxy-acid dehydratase (2,3-dihydroxy-3-methylbutanoate), EC 4.2.1.9
   (R)-2,3-Dihydroxy-3-methylbutanoate → 3-Methyl-2-oxobutanoate + H2O  (cytosol)
   Genes: WP_027416623.1 or WP_027417294.1

16. 3-isopropylmalate dehydrogenase, EC 1.1.1.85
   3-Carboxy-2-hydroxy-4-methylpentanoate + NAD+ → 3-Carboxy-4-methyl-2-oxopentanoate + H+ + NADH  (cytosol)
   Genes: WP_027417748.1

17. 2-Oxo-4-methyl-3-carboxypentanoate decarboxylation, EC 1.1.1.85
   3-Carboxy-4-methyl-2-oxopentanoate + H+ → 4-Methyl-2-oxopentanoate + CO2  (cytosol)
   Genes: none (spontaneous)

18. 3-isopropylmalate dehydratase, EC 4.2.1.33
   3-Carboxy-2-hydroxy-4-methylpentanoate ⇌ 2-Isopropylmaleate + H2O  (cytosol)
   Genes: WP_027417923.1 or (WP_027417923.1 and WP_027417924.1)

Genes: WP_027414678.1, WP_027416912.1, WP_027417124.1, WP_081413255.1, WP_081413316.1, WP_027415840.1, WP_027417666.1, WP_027416623.1, WP_027417294.1, WP_027414906.1, WP_027417748.1, WP_027417923.1, WP_027417924.1, WP_027415161.1, WP_027417747.1, WP_027416911.1, WP_027417331.1

Subsystem: Valine, leucine, and isoleucine metabolism